L-methionine biosynthesis via de novo pathway in Bilifractor porci

Class: Amino-acid biosynthesis. Proteins placed by automatic annotation (unreviewed entries).

Sub-pathway: L-homoserine from L-aspartate
Step 1 of 3: aspartate kinase (EC 2.7.2.4). Genes: FYJ60_01090 (A0A7X2TNG2)
  L-aspartate + ATP = 4-phospho-L-aspartate + ADP [RHEA:23776]
Step 3 of 3: homoserine dehydrogenase (EC 1.1.1.3). Genes: FYJ60_03005 (A0A7X2P6S8)
  L-homoserine + NADP(+) = L-aspartate 4-semialdehyde + NADPH + H(+) [RHEA:15761]

Sub-pathway: O-acetyl-L-homoserine from L-homoserine
Step 1 of 1: homoserine O-acetyltransferase (EC 2.3.1.31). Genes: metA (FYJ60_02365, A0A7X2P7K5)
  L-homoserine + acetyl-CoA = O-acetyl-L-homoserine + CoA [RHEA:13701]

Not placed at a step:
Other members. Genes: asd (FYJ60_01305, A0A7X2P6I3)
